TRNA-queuosine biosynthesis in Facklamia hominis CCUG 36813

Class: tRNA modification. Proteins placed by automatic annotation (unreviewed entries).

Member: tRNA-guanosine(34) preQ1 transglycosylase (EC 2.4.2.29). Genes: tgt (HMPREF9706_00443, K1LID8)
  7-aminomethyl-7-carbaguanine + guanosine(34) in tRNA = 7-aminomethyl-7-carbaguanosine(34) in tRNA + guanine [RHEA:24104]
Member: S-adenosylmethionine:tRNA ribosyltransferase-isomerase (EC 2.4.99.17). Genes: queA (HMPREF9706_00196, K1M1I1)
  7-aminomethyl-7-carbaguanosine(34) in tRNA + S-adenosyl-L-methionine = epoxyqueuosine(34) in tRNA + adenine + L-methionine + 2 H(+) [RHEA:32155]
